MapMan bin: Cell cycle organisation > cell cycle control > cyclin-dependent regulation > cyclin activities > cyclin (SDS)
Species: Zostera marina
Database: MapMan bin assignment (PLAZA 5.0)
Identifier: 13.1.1.1.11
Parent bin: Cell cycle organisation > cell cycle control > cyclin-dependent regulation > cyclin activities

Genes assigned to this bin (1):
- Zosma03g35850
